Organism: Anas platyrhynchos platyrhynchos. Proteins placed by automatic annotation (unreviewed entries).

Sub-pathway: nicotinamide D-ribonucleotide from 5-phospho-alpha-D-ribose 1-diphosphate and nicotinamide
Step 1 of 1: nicotinamide phosphoribosyltransferase (EC 2.4.2.12). Genes: NAMPT (U3IEV1)
  beta-nicotinamide D-ribonucleotide + diphosphate = 5-phospho-alpha-D-ribose 1-diphosphate + nicotinamide + H(+) [RHEA:16149]

Sub-pathway: nicotinate D-ribonucleotide from nicotinate
Step 1 of 1: nicotinate phosphoribosyltransferase (EC 6.3.4.21). Genes: NAPRT (U3IME4)
  5-phospho-alpha-D-ribose 1-diphosphate + nicotinate + ATP + H2O = nicotinate beta-D-ribonucleotide + ADP + phosphate + diphosphate [RHEA:36163]

Sub-pathway: deamido-NAD(+) from nicotinate D-ribonucleotide
Step 1 of 1: nicotinate-nucleotide adenylyltransferase (EC 2.7.7.18); nicotinamide-nucleotide adenylyltransferase (EC 2.7.7.1). Genes: NMNAT2 (U3HZY4), ENSAPLG00000002699.2 (U3I4G6)
  nicotinate beta-D-ribonucleotide + ATP + H(+) = deamido-NAD(+) + diphosphate [RHEA:22860]
  beta-nicotinamide D-ribonucleotide + ATP + H(+) = diphosphate + NAD(+) [RHEA:21360]

Sub-pathway: NAD(+) from deamido-NAD(+) (L-Gln route)
Step 1 of 1: NAD(+) synthase (glutamine-hydrolyzing) (EC 6.3.5.1). Genes: NADSYN1 (U3I5Q1)
  deamido-NAD(+) + L-glutamine + ATP + H2O = L-glutamate + AMP + diphosphate + NAD(+) + H(+) [RHEA:24384]

Sub-pathway: quinolinate from L-kynurenine
Step 2 of 3: kynureninase (EC 3.7.1.3). Genes: KYNU (U3IKM4)
  L-kynurenine + H2O = anthranilate + L-alanine + H(+) [RHEA:16813]
  3-hydroxy-L-kynurenine + H2O = 3-hydroxyanthranilate + L-alanine + H(+) [RHEA:25143]
Step 2 of 3: kynureninase (EC 3.7.1.3). Genes: KYNU (A0A493STI9)
  3-hydroxy-L-kynurenine + H2O = 3-hydroxyanthranilate + L-alanine + H(+) [RHEA:25143]
  L-kynurenine + H2O = anthranilate + L-alanine + H(+) [RHEA:16813]
Step 3 of 3: 3-hydroxyanthranilate 3,4-dioxygenase (EC 1.13.11.6). Genes: HAAO (U3IWA6)
  3-hydroxyanthranilate + O2 = (2Z,4Z)-2-amino-3-carboxymuconate 6-semialdehyde [RHEA:17953]

Not placed at a step:
Other members. Genes: ENSAPLG00000017260.1 (A0A493T4P3)

Pathway: NAD(+) biosynthesis (cofactor biosynthesis) in Anas platyrhynchos platyrhynchos.
